C5-Branched dibasic acid metabolism - Pseudaeromonas aegiceratis
KEGG pathway pagi00660
Organism: Pseudaeromonas aegiceratis (Prokaryotes > Bacteria > other Gammaproteobacteria > Pseudaeromonas)
The steps and any description are KEGG's general ones. This genome's genes are matched to them by orthology.
Class: Metabolism > Carbohydrate metabolism

[Isoleucine biosynthesis, pyruvate => 2-oxobutanoate (module M00535, partly present)]
(1) Pyruvate => (R)-2-Methylmalate. Reaction R07399. No gene is listed for this step.
(2) (R)-2-Methylmalate <=> 2-Methylmaleate. (R)-2-Methylmalate <=> 2-Methylmaleate + H2O (R03896, EC 4.2.1.35). Catalysed by 3-isopropylmalate/(R)-2-methylmalate dehydratase large subunit: leuC (ABHF91_04400); 3-isopropylmalate/(R)-2-methylmalate dehydratase small subunit: leuD (ABHF91_04395).
(3) 2-Methylmaleate <=> D-erythro-3-Methylmalate. 2-Methylmaleate + H2O <=> D-erythro-3-Methylmalate (R03898, EC 4.2.1.35). Catalysed by 3-isopropylmalate/(R)-2-methylmalate dehydratase large subunit: leuC; 3-isopropylmalate/(R)-2-methylmalate dehydratase small subunit: leuD.
(4) D-erythro-3-Methylmalate <=> 2-Oxobutanoate. 2-Oxobutanoate + CO2 + NADH + H+ <=> D-erythro-3-Methylmalate + NAD+ (R00994, EC 1.1.1.85). Catalysed by 3-isopropylmalate dehydrogenase: leuB (ABHF91_04405).

[Further reactions]
Pyruvate => (S)-2-Acetolactate. (S)-2-Acetolactate + CO2 <=> 2 Pyruvate (R00226, EC 2.2.1.6). Catalysed by acetolactate synthase I/II/III large subunit: ilvG (ABHF91_00175), ABHF91_04430; acetolactate synthase I/III small subunit: ilvN (ABHF91_04435); acetolactate synthase II small subunit: ilvM (ABHF91_00180).
Itaconate <=> Itaconyl-CoA. ATP + Itaconate + CoA <=> ADP + Orthophosphate + Itaconyl-CoA (R02404, EC 6.2.1.5). Catalysed by succinyl-CoA synthetase alpha subunit: sucD (ABHF91_10825); succinyl-CoA synthetase beta subunit: sucC (ABHF91_10830).
